Glycerophospholipid metabolism - Clostridium gasigenes
KEGG pathway cgas00564
Organism: Clostridium gasigenes (Prokaryotes > Bacteria > Clostridia > Clostridium)
The steps and any description are KEGG's general ones. This genome's genes are matched to them by orthology.
Class: Metabolism > Lipid metabolism

Phosphatidylethanolamine (PE) biosynthesis, PA => PS => PE (module M00093, complete in this genome)
(1) Phosphatidate => CDP-diacylglycerol. CTP + Phosphatidate <=> Diphosphate + CDP-diacylglycerol (R01799, EC 2.7.7.41). Catalysed by phosphatidate cytidylyltransferase: J1C67_17150.
(2) CDP-diacylglycerol => Phosphatidylserine. CDP-diacylglycerol + L-Serine <=> CMP + Phosphatidylserine (R01800, EC 2.7.8.8). Catalysed by CDP-diacylglycerol---serine O-phosphatidyltransferase: pssA (J1C67_08050), pssA (J1C67_10425).
(3) Phosphatidylserine => Phosphatidylethanolamine. Phosphatidylserine <=> Phosphatidylethanolamine + CO2 (R02055, EC 4.1.1.65). Catalysed by phosphatidylserine decarboxylase: J1C67_05915.

Further reactions
  1,2-Diacyl-sn-glycerol => Phosphatidate. ATP + 1,2-Diacyl-sn-glycerol <=> ADP + Phosphatidate (R02240, EC 2.7.1.107). Catalysed by diacylglycerol kinase (ATP): J1C67_00530; diacylglycerol kinase (ATP): J1C67_10430.
  Phosphatidylcholine => Choline phosphate + 1,2-Diacyl-sn-glycerol. Phosphatidylcholine + H2O <=> 1,2-Diacyl-sn-glycerol + Choline phosphate (R01312, EC 3.1.4.3). Catalysed by phospholipase C / alpha-toxin: J1C67_02365.
  sn-Glycero-3-phosphocholine => sn-Glycerol 3-phosphate + Choline. sn-Glycero-3-phosphocholine + H2O <=> Choline + sn-Glycerol 3-phosphate (R01030, EC 3.1.4.46). Catalysed by glycerophosphoryl diester phosphodiesterase: J1C67_13720.
  sn-Glycerol 3-phosphate <=> Glycerone phosphate. sn-Glycerol 3-phosphate + NAD+ <=> Glycerone phosphate + NADH + H+ (R00842, EC 1.1.1.94). Catalysed by glycerol-3-phosphate dehydrogenase (NAD(P)+): J1C67_17440.
  1-Acyl-sn-glycerol 3-phosphate => Phosphatidate. Phosphatidate + CoA <=> 1-Acyl-sn-glycerol 3-phosphate + Acyl-CoA (R02241, EC 2.3.1.51). Catalysed by 1-acyl-sn-glycerol-3-phosphate acyltransferase: J1C67_00285, J1C67_06475, J1C67_10460.
  sn-Glycerol 3-phosphate <=> Glycerone phosphate. sn-Glycerol 3-phosphate + NADP+ <=> Glycerone phosphate + NADPH + H+ (R00844, EC 1.1.1.94). Catalysed by glycerol-3-phosphate dehydrogenase (NAD(P)+): J1C67_17440.
  sn-Glycerol 3-phosphate <=> Glycerone phosphate. sn-Glycerol 3-phosphate + FAD <=> Glycerone phosphate + FADH2 (R00848, EC 1.1.5.3). Catalysed by glycerol-3-phosphate dehydrogenase: J1C67_02105, J1C67_15945.
  Phosphatidylethanolamine => Ethanolamine phosphate + 1,2-Diacyl-sn-glycerol. Phosphatidylethanolamine + H2O <=> 1,2-Diacyl-sn-glycerol + Ethanolamine phosphate (R02052, EC 3.1.4.3). Catalysed by phospholipase C / alpha-toxin: J1C67_02365.
  Ethanolamine <=> Acetaldehyde. Ethanolamine <=> Acetaldehyde + Ammonia (R00749, EC 4.3.1.7). Catalysed by ethanolamine ammonia-lyase large subunit: J1C67_01560; ethanolamine ammonia-lyase small subunit: eutC (J1C67_01555); ethanolamine utilization protein EutA: eutA (J1C67_01565).
  sn-Glycero-3-phosphoethanolamine => Ethanolamine + sn-Glycerol 3-phosphate. sn-Glycero-3-phosphoethanolamine + H2O <=> Ethanolamine + sn-Glycerol 3-phosphate (R01470, EC 3.1.4.46). Catalysed by glycerophosphoryl diester phosphodiesterase: J1C67_13720.
  CDP-diacylglycerol => Phosphatidylglycerophosphate. CDP-diacylglycerol + sn-Glycerol 3-phosphate <=> CMP + Phosphatidylglycerophosphate (R01801, EC 2.7.8.5). Catalysed by CDP-diacylglycerol---glycerol-3-phosphate 3-phosphatidyltransferase: pgsA (J1C67_17035).
  Phosphatidylglycerol => 1,2-Diacyl-sn-glycerol + 1,2-Diacyl-sn-glycerol. Phosphatidylglycerol + H2O <=> 1,2-Diacyl-sn-glycerol + sn-Glycerol 3-phosphate (R02027, EC 3.1.4.3). Catalysed by phospholipase C / alpha-toxin: J1C67_02365.
  Phosphatidylglycerol => Cardiolipin. 2 Phosphatidylglycerol <=> Cardiolipin + Glycerol (R07390, EC 2.7.8.-). Catalysed by cardiolipin synthase A/B: cls (J1C67_07105), cls (J1C67_10140).

Modules complete in this genome
  Phosphatidylethanolamine (PE) biosynthesis, PA => PS => PE (M00093)
